Drug metabolism in Bacteroides uniformis ERR1203944
Subsystem of AGORA2 Bacteroides uniformis ERR1203944, a genome-scale metabolic model of Bacteroides uniformis ERR1203944, version 2.01. It holds 6 reactions.

1. H+/K+ Gastric/Non-Gastric P-ATPase And ABC ATPase, periplasmatic, EC 3.6.3.10, 3.6.3.12
   ATP [cytosol] + H2O [cytosol] + potassium [periplasm] → ADP [cytosol] + H+ [periplasm] + potassium [cytosol] + phosphate [cytosol]

2. Beta-2-1 fructan degradation, extracellular, periplasmatic
   2 H2O + Kestose (2 fru, 1 glc inulin-type fructo-oligosaccharide) → 2 D-Fructose + D-glucose  (periplasm)

3. Beta-2-1 fructan degradation, extracellular, periplasmatic
   4 H2O + Kestopentaose (4 fru, 1 glc inulin-type fructo-oligosaccharide) → 4 D-Fructose + D-glucose  (periplasm)

4. Beta-2-1 fructan degradation, extracellular, periplasmatic
   3 H2O + Kestotetraose (3 fru, 1 glc inulin-type fructo-oligosaccharide) → 3 D-Fructose + D-glucose  (periplasm)

5. Xylan degradation, assumed extracellular, periplasmatic
   527 H2O + Oat spelt xylan → 528 aldehydo-D-xylose  (periplasm)

6. Xyluglucan degradation, gut microbiota specific, periplasmatic
   1133 H2O + Xyloglucan → 6 L-arabinose + 60 L-fucose + 108 D-Galactose + 600 D-glucose + 360 aldehydo-D-xylose  (periplasm)